Organism: Oropetium thomaeum
Source: PlantRegMap
Method: promoter motif matches that lie in conserved elements or pass the FunTFBS conservation filter

Targets with a functional binding site (FunTFBS) (33):
Oropetium_20150105_02805, Oropetium_20150105_06068, Oropetium_20150105_06529, Oropetium_20150105_06558, Oropetium_20150105_07869, Oropetium_20150105_07985, Oropetium_20150105_10798, Oropetium_20150105_10818, Oropetium_20150105_11638, Oropetium_20150105_12031, Oropetium_20150105_14207, Oropetium_20150105_14818, Oropetium_20150105_15274, Oropetium_20150105_15913, Oropetium_20150105_16182, Oropetium_20150105_16186, Oropetium_20150105_16775, Oropetium_20150105_17647, Oropetium_20150105_17795, Oropetium_20150105_17985, Oropetium_20150105_18323, Oropetium_20150105_19528, Oropetium_20150105_21603, Oropetium_20150105_21744, Oropetium_20150105_22000,
Oropetium_20150105_22186, Oropetium_20150105_22945, Oropetium_20150105_24749, Oropetium_20150105_24750, Oropetium_20150105_25494, Oropetium_20150105_25652, Oropetium_20150105_26132, Oropetium_20150105_27825

Targets with a motif in a conserved element (153):
Oropetium_20150105_00058, Oropetium_20150105_00119, Oropetium_20150105_00262, Oropetium_20150105_00271, Oropetium_20150105_00279, Oropetium_20150105_00339, Oropetium_20150105_00899, Oropetium_20150105_00935, Oropetium_20150105_01145, Oropetium_20150105_01202, Oropetium_20150105_01301, Oropetium_20150105_01470, Oropetium_20150105_01542, Oropetium_20150105_01738, Oropetium_20150105_01808, Oropetium_20150105_01987, Oropetium_20150105_02016, Oropetium_20150105_02176, Oropetium_20150105_02224, Oropetium_20150105_02314, Oropetium_20150105_02917, Oropetium_20150105_03041, Oropetium_20150105_03308, Oropetium_20150105_03346, Oropetium_20150105_03429,
Oropetium_20150105_03651, Oropetium_20150105_03652, Oropetium_20150105_03657, Oropetium_20150105_03816, Oropetium_20150105_04002, Oropetium_20150105_04151, Oropetium_20150105_04177, Oropetium_20150105_05140, Oropetium_20150105_05363, Oropetium_20150105_05364, Oropetium_20150105_05428, Oropetium_20150105_05443, Oropetium_20150105_05666, Oropetium_20150105_05736, Oropetium_20150105_05843, Oropetium_20150105_05958, Oropetium_20150105_05995, Oropetium_20150105_06169, Oropetium_20150105_06494, Oropetium_20150105_06627, Oropetium_20150105_06698, Oropetium_20150105_07282, Oropetium_20150105_07302, Oropetium_20150105_07424, Oropetium_20150105_07580,
Oropetium_20150105_07649, Oropetium_20150105_07943, Oropetium_20150105_07969, Oropetium_20150105_08002, Oropetium_20150105_08211, Oropetium_20150105_08604, Oropetium_20150105_09261, Oropetium_20150105_09480, Oropetium_20150105_09758, Oropetium_20150105_09857, Oropetium_20150105_10790, Oropetium_20150105_10791, Oropetium_20150105_10966, Oropetium_20150105_11179, Oropetium_20150105_11284, Oropetium_20150105_11405, Oropetium_20150105_11450, Oropetium_20150105_11616, Oropetium_20150105_11720, Oropetium_20150105_11950, Oropetium_20150105_11969, Oropetium_20150105_11975, Oropetium_20150105_12075, Oropetium_20150105_12161, Oropetium_20150105_12174,
Oropetium_20150105_12176, Oropetium_20150105_12352, Oropetium_20150105_12364, Oropetium_20150105_12457, Oropetium_20150105_12501, Oropetium_20150105_12856, Oropetium_20150105_12888, Oropetium_20150105_12907, Oropetium_20150105_13001, Oropetium_20150105_13079, Oropetium_20150105_13102, Oropetium_20150105_13185, Oropetium_20150105_13364, Oropetium_20150105_13445, Oropetium_20150105_13609, Oropetium_20150105_13880, Oropetium_20150105_14143, Oropetium_20150105_14262, Oropetium_20150105_14442, Oropetium_20150105_14889, Oropetium_20150105_15386, Oropetium_20150105_15481, Oropetium_20150105_15560, Oropetium_20150105_15716, Oropetium_20150105_15866,
Oropetium_20150105_15877, Oropetium_20150105_16206, Oropetium_20150105_16452, Oropetium_20150105_16595, Oropetium_20150105_16875, Oropetium_20150105_17081, Oropetium_20150105_17210, Oropetium_20150105_17722, Oropetium_20150105_17959, Oropetium_20150105_18110, Oropetium_20150105_18263, Oropetium_20150105_18317, Oropetium_20150105_18369, Oropetium_20150105_18458, Oropetium_20150105_18481, Oropetium_20150105_19044, Oropetium_20150105_19096, Oropetium_20150105_19099, Oropetium_20150105_19390, Oropetium_20150105_19413, Oropetium_20150105_19435, Oropetium_20150105_19520, Oropetium_20150105_19564, Oropetium_20150105_20162, Oropetium_20150105_20552,
Oropetium_20150105_20744, Oropetium_20150105_20745, Oropetium_20150105_20748, Oropetium_20150105_20752, Oropetium_20150105_21055, Oropetium_20150105_21084, Oropetium_20150105_21217, Oropetium_20150105_21592, Oropetium_20150105_21687, Oropetium_20150105_21719, Oropetium_20150105_21825, Oropetium_20150105_21830, Oropetium_20150105_22604, Oropetium_20150105_22805, Oropetium_20150105_22806, Oropetium_20150105_23443, Oropetium_20150105_24266, Oropetium_20150105_24449, Oropetium_20150105_25689, Oropetium_20150105_25847, Oropetium_20150105_26807, Oropetium_20150105_27483, Oropetium_20150105_27500, Oropetium_20150105_28245, Oropetium_20150105_28267,
Oropetium_20150105_28330, Oropetium_20150105_28331, Oropetium_20150105_28432

Regulon: Oropetium_20150105_15481 targets
